GMP biosynthesis via salvage pathway in Martinezella multihospitum

Class: Purine metabolism. Proteins placed by automatic annotation (unreviewed entries).

Sub-pathway: GMP from guanine
Step 1 of 1: hypoxanthine phosphoribosyltransferase (EC 2.4.2.8); xanthine phosphoribosyltransferase (EC 2.4.2.22). Genes: gpt (GA0061103_6002, A0A1C3WQ01)
  IMP + diphosphate = hypoxanthine + 5-phospho-alpha-D-ribose 1-diphosphate [RHEA:17973]
  GMP + diphosphate = guanine + 5-phospho-alpha-D-ribose 1-diphosphate [RHEA:25424]
  XMP + diphosphate = xanthine + 5-phospho-alpha-D-ribose 1-diphosphate [RHEA:10800]
